Photosynthesis > photophosphorylation > Cytb6/f to PS-I electron carriers > cytochrome c6
Chondrus crispus, MapMan bin assignment (Mercator4 X4, Ensembl Plants 39)

Identifier: 1.1.3.2
Parent bin: Photosynthesis > photophosphorylation > Cytb6/f to PS-I electron carriers

Genes assigned to this bin (1):
- petJ (cytochrome c553)
